One subsystem of EMBL GEMs Tenuibacillus multivorans CGMCC 1 3442, a genome-scale metabolic model of Tenuibacillus multivorans CGMCC 1 3442: 3 reactions and 2 genes.
The model file names no subsystems; reactions are grouped by the subsystem or pathway that their identifiers have in BiGG, VMH, KEGG or MetaCyc, so a group may be only a fragment of its pathway.

- Adenosine 5'-phosphosulfate + Reduced thioredoxin → AMP + 2 H+ + Sulfite + Oxidized thioredoxin in the cytosol. Adenosine 5'-phosphosulfate reductase; (EC 1.8.4.10), encoded by WP_093856997.1.
- Reduced FMN + O2 + Taurine → Aminoacetaldehyde + FMN + H+ + H2O + Sulfite in the cytosol. FMNH2 dependent monooxygenase, no gene assigned.
- Aminoacetaldehyde + H2O + NAD+ → Glycine + 2 H+ + NADH in the cytosol. Aminoacetaldehyde oxidation, encoded by WP_093855227.1.

Subsystem: Sulfur metabolism